Biotin biosynthesis in Pseudoalteromonas caenipelagi

Class: Cofactor biosynthesis. Proteins placed by automatic annotation (unreviewed entries).

Sub-pathway: 7,8-diaminononanoate from 8-amino-7-oxononanoate (SAM route)
Step 1 of 1: adenosylmethionine--8-amino-7-oxononanoate transaminase (EC 2.6.1.62). Genes: bioA (HG263_00715, A0A849V6X5)
  (8S)-8-amino-7-oxononanoate + S-adenosyl-L-methionine = S-adenosyl-4-methylsulfanyl-2-oxobutanoate + (7R,8S)-7,8-diammoniononanoate [RHEA:16861]

Sub-pathway: biotin from 7,8-diaminononanoate
Step 1 of 2: dethiobiotin synthase (EC 6.3.3.3). Genes: bioD (HG263_00735, A0A849V782)
  (7R,8S)-7,8-diammoniononanoate + CO2 + ATP = (4R,5S)-dethiobiotin + ADP + phosphate + 3 H(+) [RHEA:15805]
Step 2 of 2: biotin synthase (EC 2.8.1.6). Genes: bioB (HG263_00720, A0A849V8W2)
  (4R,5S)-dethiobiotin + (sulfur carrier)-SH + 2 reduced [2Fe-2S]-[ferredoxin] + 2 S-adenosyl-L-methionine = (sulfur carrier)-H + biotin + 2 5'-deoxyadenosine + 2 L-methionine + 2 oxidized [2Fe-2S]-[ferredoxin] [RHEA:22060]
